Carnitine metabolism in Streptomyces arboris

Class: Amine and polyamine metabolism. Proteins placed by automatic annotation (unreviewed entries).

Member: carnitine 3-dehydrogenase (EC 1.1.1.108). Genes: F5983_06575 (A0A5N5EQN9)
  carnitine + NAD(+) = 3-dehydrocarnitine + NADH + H(+) [RHEA:19265]
